Vitamin digestion and absorption - Gambusia affinis (western mosquitofish)
KEGG pathway gaf04977
Organism: Gambusia affinis (western mosquitofish) (Eukaryotes > Animals > Fishes > other Teleostei)
Derived from the reference map by orthology, which does not show that the pathway is active here.
Class: Organismal Systems > Digestive system

Interactions and regulation (reference wiring, genes placed by orthology):
cubn binds amn.
Cyanocobalamin/Methylcobalamin/Cobamide coenzyme binds cubn.
Cyanocobalamin/Methylcobalamin/Cobamide coenzyme binds mmachc.
tcn2 binds Cyanocobalamin/Methylcobalamin/Cobamide coenzyme.
Retinol binds 122833014 [RBP2].

Genes:
122821042: lecithin retinol acyltransferase-like [K00678; EC 2.3.1.135]
lratb.2 (122821063): lecithin retinol acyltransferase b, tandem duplicate 2 [K00678; EC 2.3.1.135]
122830425: lecithin retinol acyltransferase-like [K00678; EC 2.3.1.135]
btd (122843529): biotinidase [K01435; EC 3.5.1.12]
abcc1 (122821673): multidrug resistance-associated protein 1 [K05665; EC 7.6.2.3]
abcc6a (122829251): multidrug resistance-associated protein 1 [K05665; EC 7.6.2.3]
abcd4 (122825185): ATP-binding cassette sub-family D member 4 isoform X1 [K05678; EC 7.6.2.8]
scarb1 (122819250): scavenger receptor class B member 1 isoform X1 [K13885]
slc5a6a (122824813): solute carrier family 5 (sodium-dependent multivitamin transporter), member 6 [K14386]
slc5a6b (122845559): solute carrier family 5 (sodium-dependent multivitamin transporter), member 6 [K14386]
apoba (122845727): apolipoprotein B-100 [K14462]
slc19a1 (122827143): solute carrier family 19 (folate transporter), member 1 [K14609]
slc19a2 (122827319): solute carrier family 19 (thiamine transporter), member 2/3 [K14610]
slc19a3b (122832398): solute carrier family 19 (thiamine transporter), member 2/3 [K14610]
slc19a3a (122832664): solute carrier family 19 (thiamine transporter), member 2/3 [K14610]
si:dkey-106n21.1 (122835176): solute carrier family 23 (nucleobase transporter), member 1 [K14611]
slc23a4 (122835318): solute carrier family 23 (nucleobase transporter), member 1 [K14611]
slc23a1 (122844827): solute carrier family 23 (nucleobase transporter), member 1 [K14611]
slc46a1 (122833160): MFS transporter, PCFT/HCP family, solute carrier family 46 (folate transporter), member 1 [K14613]
cubn (122824514): cubilin [K14616]
lmbrd1 (122842475): lysosomal cobalamin transport escort protein LMBD1 isoform X1 [K14617]
mmachc (122838399): cyanocobalamin reductase / alkylcobalamin dealkylase isoform X1 [K14618; EC 1.16.1.6, 2.5.1.151]
tcn2 (122828323): transcobalamin-2 [K14619]
slc52a3-2b (122831774): riboflavin transporter 2 [K14620]
slc52a3-1 (122838719): riboflavin transporter 2 [K14620]
slc52a3-2a (122843590): riboflavin transporter 2 [K14620]
122825857: phospholipase B1, membrane-associated-like [K14621; EC 3.1.1.4, 3.1.1.5]
plb1 (122846558): phospholipase B1, membrane-associated [K14621; EC 3.1.1.4, 3.1.1.5]
122833014: retinol binding protein 2 [K14622]
amn (122821925): LOW QUALITY PROTEIN: protein amnionless [K18259]
